1945581.3 (emmamglass/ProbioticsAndWomensHealth): Phenylalanine metabolism
Organism: Chryseobacterium mucoviscidosis
19 reactions and 36 genes.
The model file names no subsystems; reactions are grouped by the subsystem or pathway that their identifiers have in BiGG, VMH, KEGG or MetaCyc, so a group may be only a fragment of its pathway.
Gene identifiers with a prefix, such as csha:EG350_15790, appear to be sequence matches in KEGG and can belong to other species.

reaction | equation | compartment | EC | gene rule | PMID
rxn38254_c: Phenylalanine Transaminase | Phenylpyruvate + L-Glutamate <=> 2-Oxoglutarate + L-Phenylalanine | cytosol | 2.6.1.1, 2.6.1.5, 2.6.1.57 | csha:EG350_15790 or cih:ATE47_06380 or mdv:C5Q96_00430 or csha:EG350_09700 or csha:EG350_10295 | -
rxn32630_c: L-Phenylalanine:Oxygen Oxidoreductase (Decarboxylating) | L-Phenylalanine + O2 => 2-Phenylacetamide + H2O + CO2 | cytosol | 1.11.1.21, 1.11.1.7, 1.13.12.9 | csha:EG350_15745 | -
rxn32389_c: 2-phenylacetamide amidohydrolase | H2O + H+ + 2-Phenylacetamide <=> NH3 + PACT | cytosol | 3.5.1.4 | vei:Veis_0353 or lagg:B0E33_10030 | -
rxn30045_c: Phenylacetate-Coa Ligase | PACT + ATP + CoA => PPi + AMP + 2 H+ + Phenylacetyl-CoA | cytosol | 6.2.1.30 | csha:EG350_17560 or csha:EG350_01515 or dba:Dbac_1405 or dwd:DSCW_47150 | -
rxn16681_c: R09840 | Phenylacetyl-CoA + H2O => 2-phenylacetate + CoA + H+ | cytosol | 3.1.2.- | ntr:B0W44_10965 or csha:EG350_17515 or ped:ING2D1G_1180 | -
rxn16679_c: Phenylacetyl-Coa:Oxygen Oxidoreductase (1,2-Epoxidizing) | NADPH + O2 + H+ + Phenylacetyl-CoA => 2-(1,2-Epoxy-1,2-dihydrophenyl)acetyl-CoA + H2O + NADP | cytosol | 1.14.13.149 | cih:ATE47_06825 or cio:CEQ15_21200 or ccau:EG346_03215 or cgn:OK18_10900 or csha:EG350_17540 or cih:ATE47_14390 | -
rxn04999_c: phenylacetyl-CoA:quinone oxidoreductase | H2O + 2 Chinone + Phenylacetyl-CoA <=> Phenylglyoxylyl-CoA + 2 Quinol | cytosol | 1.17.5.1 | tmz:Tmz1t_0200 or azd:CDA09_15515 or azo:azo1947 | -
rxn05047_c: phenylglyoxylyl-CoA hydrolase | H2O + Phenylglyoxylyl-CoA => Benzoylformate + CoA + H+ | cytosol | 3.1.2.25 | tmz:Tmz1t_0200 or azd:CDA09_15515 or azo:azo1947 | -
rxn33688_c: Caffeoyl-CoA O-methyltransferase | Caffeoyl-CoA + S-Adenosyl-L-methionine <=> Feruloyl-CoA + S-Adenosyl-homocysteine + H+ | cytosol | 2.1.1.104 | cih:ATE47_13590 | -
rxn37809_c: 3-Hydroxyadipyl-Coa Dehydrogenase | (3S)-3-Hydroxyadipyl-CoA + NAD <=> NADH + H+ + 3-Oxoadipyl-CoA | cytosol | 1.1.1.157, 1.1.1.35 | cil:EG358_18455 or csha:EG350_08410 | -
rxn00598_c: Succinyl-CoA:acetyl-CoA C-acyltransferase | Acetyl-CoA + Succinyl-CoA <=> 3-Oxoadipyl-CoA + CoA | cytosol | 2.3.1.-, 2.3.1.16, 2.3.1.174 | cih:ATE47_06785 or csha:EG350_17505 | -
rxn38314_c: Phenylpyruvate Dioxygenase | O2 + Phenylpyruvate => 2-Hydroxyphenylacetate + CO2 | cytosol | 1.13.11.27 | csha:EG350_05350 | -
rxn16677_c: 2-oxepin-2(3H)-ylideneacetyl-CoA hydrolyase | 2-Oxepin-2(3H)-ylideneacetyl-CoA + H2O <=> (5Z)-3,8-dioxooct-5-enoyl-CoA | cytosol | 3.3.2.12, 3.7.1.16 | chz:CHSO_0758 or clac:EG342_08795 or csha:EG350_17490 | -
rxn16661_c: 3-Oxo-5,6-Dehydrosuberyl-Coa Semialdehyde:Nadp+ Oxidoreductase | (5Z)-3,8-dioxooct-5-enoyl-CoA + H2O + NADP <=> (5Z)-7-carboxy-3-oxohept-5-enoyl-CoA + NADPH + 2 H+ | cytosol | 1.17.1.7, 1.2.1.91 | chz:CHSO_0758 or clac:EG342_08795 or csha:EG350_17490 | -
rxn38535_c: 3-oxo-5,6-dehydrosuberyl-CoA thiolase | CoA + (5Z)-7-carboxy-3-oxohept-5-enoyl-CoA <=> 5-Carboxy-2-pentenoyl-CoA + Acetyl-CoA | cytosol | 2.3.1.16 | csha:EG350_17530 | -
rxn32711_c: Acetaldehyde Dehydrogenase (Acetylating) | NAD + CoA + Acetaldehyde <=> NADH + Acetyl-CoA + H+ | cytosol | 1.2.1.10 | bli:BL00199 | -
rxn16678_c: 2-(1,2-Epoxy-1,2-Dihydrophenyl)Acetyl-Coa Isomerase | 2-Oxepin-2(3H)-ylideneacetyl-CoA => 2-(1,2-Epoxy-1,2-dihydrophenyl)acetyl-CoA | cytosol | 5.3.3.18 | csha:EG350_17530 | -
rxn04604_c: 2-hydroxy-6-ketononotrienedioate hydrolase | 2-Hydroxy-6-ketononatrienedioate + H2O => Oxopent-4-enoate + H+ + Fumarate | cytosol | 3.7.1.-, 3.7.1.14 | cben:EG339_05100 | -
rxn01895_c: 2-Hydroxy-6-Oxonona-2,4-Diene-1,9-Dioate Succinylhydrolase | 2-Hydroxy-6-oxonona-2,4-diene-1,9-dioate + H2O => Succinate + H+ + Oxopent-4-enoate | cytosol | 3.7.1.-, 3.7.1.14 | cben:EG339_05100 | -